Protoheme biosynthesis in Lysobacter defluvii IMMIB APB-9 = DSM 18482

Class: Porphyrin-containing compound metabolism. Proteins placed by automatic annotation (unreviewed entries).

Sub-pathway: protoheme from protoporphyrin-IX
Step 1 of 1: protoporphyrin ferrochelatase (EC 4.98.1.1); coproporphyrin ferrochelatase (EC 4.99.1.9). Genes: hemH (N791_08795, A0A0A0M3S1)
  heme b + 2 H(+) = protoporphyrin IX + Fe(2+) [RHEA:22584]
  Fe-coproporphyrin III + 2 H(+) = coproporphyrin III + Fe(2+) [RHEA:49572]
